A KEGG organism pathway
Organism: Thermosulfidibacter takaii (Prokaryotes > Bacteria > Thermosulfidibacterota > Thermosulfidibacter)
The steps and any description are KEGG's general ones. This genome's genes are matched to them by orthology.

Reactions:
- L-Aspartate => 4-Phospho-L-aspartate. ATP + L-Aspartate <=> ADP + 4-Phospho-L-aspartate (R00480, EC 2.7.2.4). Catalysed by aspartate kinase: lysC (TST_1260).
- Sulfate => Adenylyl sulfate. ATP + Sulfate <=> Diphosphate + Adenylyl sulfate (R00529, EC 2.7.7.4). Catalysed by sulfate adenylyltransferase subunit 1: cysN (TST_0264); sulfate adenylyltransferase subunit 2: cysD (TST_0265).
- Pyruvate + L-Aspartate 4-semialdehyde => (2S,4S)-4-Hydroxy-2,3,4,5-tetrahydrodipicolinate. L-Aspartate 4-semialdehyde + Pyruvate <=> (2S,4S)-4-Hydroxy-2,3,4,5-tetrahydrodipicolinate + H2O (R10147, EC 4.3.3.7). Catalysed by 4-hydroxy-tetrahydrodipicolinate synthase: dapA (TST_1066).
- (2S,4S)-4-Hydroxy-2,3,4,5-tetrahydrodipicolinate => 2,3,4,5-Tetrahydrodipicolinate. 2,3,4,5-Tetrahydrodipicolinate + NAD+ + H2O <=> (2S,4S)-4-Hydroxy-2,3,4,5-tetrahydrodipicolinate + NADH + H+ (R04198, EC 1.17.1.8). Catalysed by 4-hydroxy-tetrahydrodipicolinate reductase: dapB (TST_1065).
- (2S,4S)-4-Hydroxy-2,3,4,5-tetrahydrodipicolinate => 2,3,4,5-Tetrahydrodipicolinate. 2,3,4,5-Tetrahydrodipicolinate + NADP+ + H2O <=> (2S,4S)-4-Hydroxy-2,3,4,5-tetrahydrodipicolinate + NADPH + H+ (R04199, EC 1.17.1.8). Catalysed by 4-hydroxy-tetrahydrodipicolinate reductase: dapB.

Other genes on the map:
- asd (TST_0912): aspartate-semialdehyde dehydrogenase [K00133; EC 1.2.1.11]

This pathway is Monobactam biosynthesis - Thermosulfidibacter takaii.
KEGG pathway ttk00261
Class: Metabolism > Biosynthesis of other secondary metabolites

Monobactams are beta-lactam antibiotics containing a monocyclic beta-lactam nucleus, which is structurally different from penicillin and cephalosporin core structures with another fused ring. This diagram shows biosynthesis of nocardicin A, a naturally occurring monobactam, via the pentapeptide formed by condensation of L-4-hydroxyphenylglycine (L-pHPG), L-arginine and L-serine. Other naturally occurring monobactams are also shown but the biosynthetic pathway is not yet fully characterized. Sulfazecin and other 3-aminomonobactamic acid derivatives are derived from serine or threonine, and tabtoxinine-beta-lactam is a phytotoxin. Aztreonam, a synthetic monobactam originally isolated as SQ 26,180 from Chromobacterium violaceum, is the first clinically used monobactam.
